Organism: Saccharum spontaneum
Source: MapMan bin assignment (PLAZA 5.0)

Processivity subunit REV7 (3):
Sspon.06G0003170-2B, Sspon.06G0003170-3D, Sspon.06G0003170-1A

MapMan bin: DNA damage response > DNA repair polymerase activities > DNA polymerase zeta heterodimer
Identifier: 14.2.6
Parent bin: DNA damage response > DNA repair polymerase activities
Child terms with annotated genes: DNA damage response > DNA repair polymerase activities > DNA polymerase zeta heterodimer > processivity subunit REV7 (3)
